Lipoprotein biosynthesis (signal peptide cleavage) in Mycobacterium fragae

Class: Protein modification. Proteins placed by automatic annotation (unreviewed entries).

Other members. Genes: lspA (AWC06_04100, A0A1X1UFI8)
